Nitrate reduction (assimilation) in Symbiodinium pilosum

Class: Nitrogen metabolism. Proteins placed by automatic annotation (unreviewed entries).

Other members. Genes: nasB (SPIL2461_LOCUS11586, A0A812S688)
